Organism: Homo sapiens

Components:
- DOK2 (Docking protein 2, UniProt O60496)
- FN3K (Fructosamine-3-kinase, UniProt Q9H479)

hu.MAP: huMAP3_01000.1
Evidence: machine learning method evidence used in automatic assertion (ECO:0008004)

Complex: Predicted complex DOK2-FN3K
Complex Portal accession: CPX-21725